A6KU41
Organism: Rattus norvegicus (translated from human by orthology)
Evidence: text mining, prediction, high-throughput screens or automatic expansion of pathway diagrams; not curated as such by hand
Identifier: A6KU41

Text-mined or predicted regulation:
Transcription factors without a cited paper, each regulates transcription of A6KU41: A0A8I5ZMQ8, A6IHU9, Ets1, Hnf4a [PAZAR, DoRothEA confidence D]; A6HTZ6, Jund, Myc [ENCODE-proximal]